A KEGG organism pathway
Organism: Pseudoalteromonas distincta (Prokaryotes > Bacteria > other Gammaproteobacteria > Pseudoalteromonas)
Genes are placed on KEGG's reference pathway by orthology. The organism may not use every step.

## Reactions
* Propenoyl-CoA <=> 3-Hydroxypropionyl-CoA. 3-Hydroxypropionyl-CoA <=> Propenoyl-CoA + H2O (R03045, EC 4.2.1.17). Catalysed by 3-hydroxyacyl-CoA dehydrogenase / enoyl-CoA hydratase / 3-hydroxybutyryl-CoA epimerase: fadJ (FFU37_10315); 3-hydroxyacyl-CoA dehydrogenase / enoyl-CoA hydratase / 3-hydroxybutyryl-CoA epimerase / enoyl-CoA isomerase: fadB (FFU37_15495).
* 3-Oxopropanoate => Acetyl-CoA. 3-Oxopropanoate + CoA + NAD+ <=> Acetyl-CoA + CO2 + NADH + H+ (R00705, EC 1.2.1.18, 1.2.1.27). Catalysed by malonate-semialdehyde dehydrogenase (acetylating) / methylmalonate-semialdehyde dehydrogenase: FFU37_06480.
* 3-Oxopropanoate => Acetyl-CoA. 3-Oxopropanoate + CoA + NADP+ <=> Acetyl-CoA + CO2 + NADPH + H+ (R00706, EC 1.2.1.18). Catalysed by malonate-semialdehyde dehydrogenase (acetylating) / methylmalonate-semialdehyde dehydrogenase: FFU37_06480.
* beta-Alanine => Pantothenate. ATP + (R)-Pantoate + beta-Alanine <=> AMP + Diphosphate + Pantothenate (R02473, EC 6.3.2.1). Catalysed by pantoate--beta-alanine ligase: FFU37_12000.

This pathway is beta-Alanine metabolism - Pseudoalteromonas distincta.
KEGG pathway pdv00410
Class: Metabolism > Metabolism of other amino acids
